Organism: Cardamine hirsuta
Source: MapMan bin assignment (PLAZA 5.0)

Genes assigned to this bin (2):
- CARHR230950
- CARHR255330

MapMan bin: Protein homeostasis > protein quality control > Hsp90 chaperone system > Hsp90-co-chaperone (SGT1)
Identifier: 19.1.6.3
Parent bin: Protein homeostasis > protein quality control > Hsp90 chaperone system
